Cholesterol biosynthesis 3 (Kandustch-Russell pathway) in Delphinapterus leucas
Subsystem of 9749 (GEMsforTrophicLevels), a genome-scale metabolic model of Delphinapterus leucas. It holds 16 reactions and 9 genes.

1. HMR_1535, EC 1.3.1.72
   H+ + lanosterol + NADPH -> 24,25-dihydrolanosterol + NADP+  (cytosol)
   Genes: DHCR24

2. Sterol 14Alpha-Demethylase (HMR_1536), EC 1.14.13.70
   24,25-dihydrolanosterol + H+ + NADPH + O2 -> 4,4-dimethyl-14alpha-hydroxymethyl-5alpha-cholesta-8-en-3beta-ol + H2O + NADP+  (cytosol)
   Genes: CYP51A1

3. Sterol 14Alpha-Demethylase (HMR_1538), EC 1.14.13.70
   4,4-dimethyl-14alpha-hydroxymethyl-5alpha-cholesta-8-en-3beta-ol + H+ + NADPH + O2 -> 4,4-dimethyl-14alpha-formyl-5alpha-cholesta-8-en-3beta-ol + 2 H2O + NADP+  (cytosol)
   Genes: CYP51A1

4. Sterol 14Alpha-Demethylase (HMR_1539), EC 1.14.13.70
   4,4-dimethyl-14alpha-formyl-5alpha-cholesta-8-en-3beta-ol + NADPH + O2 -> 4,4-dimethyl-5alpha-cholesta-8,14-dien-3-beta-ol + formate + H2O + NADP+  (cytosol)
   Genes: CYP51A1

5. Delta14-Sterol Reductase (HMR_1540), EC 1.3.1.70
   4,4-dimethyl-5alpha-cholesta-8,14-dien-3-beta-ol + H+ + NADPH -> 4,4-dimethyl-5alpha-cholesta-8-en-3-beta-ol + NADP+  (cytosol)
   Genes: LBR or TM7SF2
   Evidence: PMID 11111101

6. Methylsterol Monooxygenase (HMR_1543), EC 1.14.13.72
   4,4-dimethyl-5alpha-cholesta-8-en-3-beta-ol + H+ + NADPH + O2 -> 4alpha-hydroxymethyl-4beta-methyl-5alpha-cholesta-8-en-3beta-ol + H2O + NADP+  (cytosol)
   Genes: FAXDC2 or MSMO1

7. Methylsterol Monooxygenase (HMR_1544), EC 1.14.13.72
   4alpha-hydroxymethyl-4beta-methyl-5alpha-cholesta-8-en-3beta-ol + H+ + NADPH + O2 -> 4alpha-formyl-4beta-methyl-5alpha-cholesta-8-en-3beta-ol + 2 H2O + NADP+  (cytosol)
   Genes: FAXDC2 or MSMO1

8. Methylsterol Monooxygenase (HMR_1545), EC 1.14.13.72
   4alpha-formyl-4beta-methyl-5alpha-cholesta-8-en-3beta-ol + H+ + NADPH + O2 -> 4alpha-carboxy-4beta-methyl-5alpha-cholesta-8-en-3beta-ol + H2O + NADP+  (cytosol)
   Genes: FAXDC2 or MSMO1

9. 3Beta-Hydroxysteroid-4Alpha-Carboxylate 3-Dehydrogenase (Decarboxylating) (HMR_1546), EC 1.1.1.170
   4alpha-carboxy-4beta-methyl-5alpha-cholesta-8-en-3beta-ol + NADP+ -> 4alpha-methyl-5alpha-cholesta-8-en-3-one + CO2 + H+ + NADPH  (cytosol)
   Genes: NSDHL

10. 3Beta-Hydroxysteroid 3-Dehydrogenase (HMR_1547), EC 1.1.1.270
   4alpha-methyl-5alpha-cholesta-8-en-3-one + H+ + NADPH -> 4alpha-methyl-cholesta-8-enol + NADP+  (cytosol)
   Genes: HSD17B7

11. Methylsterol Monooxygenase (HMR_1548), EC 1.14.13.72
   4alpha-methyl-cholesta-8-enol + H+ + NADPH + O2 -> 4alpha-hydroxymethyl-5alpha-cholesta-8-en-3beta-ol + H2O + NADP+  (cytosol)
   Genes: FAXDC2 or MSMO1

12. Methylsterol Monooxygenase (HMR_1549), EC 1.14.13.72
   4alpha-hydroxymethyl-5alpha-cholesta-8-en-3beta-ol + H+ + NADPH + O2 -> 4alpha-formyl-5alpha-cholesta-8-en-3beta-ol + 2 H2O + NADP+  (cytosol)
   Genes: FAXDC2 or MSMO1

13. Methylsterol Monooxygenase (HMR_1550), EC 1.14.13.72
   4alpha-formyl-5alpha-cholesta-8-en-3beta-ol + H+ + NADPH + O2 -> 4alpha-carboxy-5alpha-cholesta-8-en-3beta-ol + H2O + NADP+  (cytosol)
   Genes: FAXDC2 or MSMO1

14. 3Beta-Hydroxysteroid-4Alpha-Carboxylate 3-Dehydrogenase (Decarboxylating) (HMR_1551), EC 1.1.1.170
   4alpha-carboxy-5alpha-cholesta-8-en-3beta-ol + NADP+ -> 5alpha-cholesta-8-en-3-one + CO2 + H+ + NADPH  (cytosol)
   Genes: NSDHL

15. 3Beta-Hydroxysteroid 3-Dehydrogenase (HMR_1552), EC 1.1.1.270
   5alpha-cholesta-8-en-3-one + H+ + NADPH -> cholestenol + NADP+  (cytosol)
   Genes: HSD17B7

16. HMR_1553, EC 5.3.3.5
   cholestenol -> lathosterol  (cytosol)
   Genes: EBP
   Evidence: PMID 11111101, 12133002, 4475632, 5810070

Genes: DHCR24, CYP51A1, LBR, TM7SF2, FAXDC2, MSMO1, NSDHL, HSD17B7, EBP